Organism: Propionispira arboris. Proteins placed by automatic annotation (unreviewed entries).

Sub-pathway: acetyl-CoA from myo-inositol
Step 1 of 7: inositol 2-dehydrogenase (EC 1.1.1.18); D-chiro-inositol 1-dehydrogenase (EC 1.1.1.369). Genes: iolG (SAMN05660742_10142, A0A1H6TK92)
  myo-inositol + NAD(+) = scyllo-inosose + NADH + H(+) [RHEA:16949]
  1D-chiro-inositol + NAD(+) = scyllo-inosine + NADH + H(+) [RHEA:25832]
Step 2 of 7: myo-inosose-2 dehydratase (EC 4.2.1.44). Genes: iolE (SAMN05660742_10125, A0A1H6TDE5)
  scyllo-inosose = 3D-3,5/4-trihydroxycyclohexane-1,2-dione + H2O [RHEA:14065]
Step 5 of 7: 5-dehydro-2-deoxygluconokinase (EC 2.7.1.92). Genes: iolC (SAMN05660742_10121, A0A1H6TD96)
  5-dehydro-2-deoxy-D-gluconate + ATP = 6-phospho-5-dehydro-2-deoxy-D-gluconate + ADP + H(+) [RHEA:13497]

Pathway: myo-inositol degradation into acetyl-CoA (polyol metabolism) in Propionispira arboris.
